A KEGG organism pathway
Organism: Chryseobacterium oranimense (Prokaryotes > Bacteria > Bacteroidota > Chryseobacterium)
Projected from a reference pathway through KEGG orthologs, so not all of it need apply to this organism.

## Reaction sequence 1
1) alpha-D-Galactose => alpha-D-Galactose 1-phosphate. ATP + alpha-D-Galactose <=> ADP + alpha-D-Galactose 1-phosphate (R01092, EC 2.7.1.6). Catalysed by galactokinase: galK (N0B40_04210).
2) alpha-D-Galactose 1-phosphate <=> UDP-alpha-D-galactose. UDP-glucose + alpha-D-Galactose 1-phosphate <=> D-Glucose 1-phosphate + UDP-alpha-D-galactose (R00955, EC 2.7.7.12). Catalysed by UDPglucose--hexose-1-phosphate uridylyltransferase: N0B40_04215.

## Reaction sequence 2
1) UDP-glucose => UDP-glucuronate. UDP-glucose + H2O + 2 NAD+ <=> UDP-glucuronate + 2 NADH + 2 H+ (R00286, EC 1.1.1.22). Catalysed by UDPglucose 6-dehydrogenase: N0B40_13930.
2) UDP-glucuronate <=> UDP-D-galacturonate (R01385, EC 5.1.3.6). Catalysed by UDP-glucuronate 4-epimerase: N0B40_16470.

## Reaction sequence 3 (genes listed for only part of it)
1) D-Fructose 6-phosphate => D-Glucosamine 6-phosphate. L-Glutamine + D-Fructose 6-phosphate <=> L-Glutamate + D-Glucosamine 6-phosphate (R00768, EC 2.6.1.16). Catalysed by glutamine---fructose-6-phosphate transaminase (isomerizing): glmS (N0B40_11420).
2) D-Glucosamine 6-phosphate <=> alpha-D-Glucosamine 1-phosphate. Reaction R02060. No gene is listed for this step.
3) alpha-D-Glucosamine 1-phosphate => N-Acetyl-alpha-D-glucosamine 1-phosphate. Reaction R05332. No gene is listed for this step.
4) N-Acetyl-alpha-D-glucosamine 1-phosphate => UDP-N-acetyl-alpha-D-glucosamine. Reaction R00416. No gene is listed for this step.
5) UDP-N-acetyl-alpha-D-glucosamine => UDP-N-acetyl-3-(1-carboxyvinyl)-D-glucosamine. Phosphoenolpyruvate + UDP-N-acetyl-alpha-D-glucosamine <=> UDP-N-acetyl-3-(1-carboxyvinyl)-D-glucosamine + Orthophosphate (R00660, EC 2.5.1.7). Catalysed by UDP-N-acetylglucosamine 1-carboxyvinyltransferase: murA (N0B40_19840).
6) UDP-N-acetyl-3-(1-carboxyvinyl)-D-glucosamine => UDP-N-acetylmuramate. UDP-N-acetylmuramate + NAD+ <=> UDP-N-acetyl-3-(1-carboxyvinyl)-D-glucosamine + NADH + H+ (R03191, EC 1.3.1.98). Catalysed by UDP-N-acetylmuramate dehydrogenase: murB (N0B40_19770). Alternatively: UDP-N-acetylmuramate + NADP+ <=> UDP-N-acetyl-3-(1-carboxyvinyl)-D-glucosamine + NADPH + H+ (R03192, EC 1.3.1.98). Catalysed by UDP-N-acetylmuramate dehydrogenase: murB.

## Reaction sequence 4 (genes listed for only part of it)
1) 1,6-Anhydro-N-acetyl-beta-muramate => N-Acetylmuramic acid 6-phosphate. ATP + 1,6-Anhydro-N-acetyl-beta-muramate + H2O <=> ADP + N-Acetylmuramic acid 6-phosphate (R12755, EC 2.7.1.170). Catalysed by anhydro-N-acetylmuramic acid kinase: N0B40_02025.
2) N-Acetylmuramic acid 6-phosphate => N-Acetylmuramate. Reaction R11785. No gene is listed for this step.
3) N-Acetylmuramate => N-Acetylmuramic acid alpha-1-phosphate. N-Acetylmuramate + ATP <=> N-Acetylmuramic acid alpha-1-phosphate + ADP (R11024, EC 2.7.1.221). Catalysed by N-acetylmuramate 1-kinase: N0B40_14310.
4) N-Acetylmuramic acid alpha-1-phosphate => UDP-N-acetylmuramate. N-Acetylmuramic acid alpha-1-phosphate + UTP <=> UDP-N-acetylmuramate + Diphosphate (R11025, EC 2.7.7.99). Catalysed by N-acetyl-alpha-D-muramate 1-phosphate uridylyltransferase: N0B40_14320.

## Reaction sequence 5 (genes listed for only part of it)
1) alpha-D-Glucose => alpha-D-Glucose 6-phosphate. ATP + alpha-D-Glucose <=> ADP + alpha-D-Glucose 6-phosphate (R01786, EC 2.7.1.2). Catalysed by glucokinase: N0B40_09695; glucokinase: N0B40_16445.
2) alpha-D-Glucose 6-phosphate <=> D-Glucose 1-phosphate. D-Glucose 1-phosphate <=> alpha-D-Glucose 6-phosphate (R00959, EC 5.4.2.2). Catalysed by phosphoglucomutase: N0B40_05440.
3) D-Glucose 1-phosphate <=> UDP-glucose. Reaction R00289. No gene is listed for this step.

## Reaction sequence 6 (genes listed for only part of it)
1) D-Mannose => D-Mannose 6-phosphate. Reaction R01326. No gene is listed for this step.
2) D-Mannose 6-phosphate <=> D-Mannose 1-phosphate (R01818, EC 5.4.2.8). Catalysed by phosphomannomutase: glmM (N0B40_16165).
3) D-Mannose 1-phosphate <=> GDP-mannose. GTP + D-Mannose 1-phosphate <=> Diphosphate + GDP-mannose (R00885, EC 2.7.7.13). Catalysed by mannose-1-phosphate guanylyltransferase: N0B40_15730.

## Further reactions
* UDP-glucose <=> UDP-alpha-D-galactose (R00291, EC 5.1.3.2). Catalysed by UDP-glucose 4-epimerase: galE (N0B40_08290).
* UDP-N-acetyl-alpha-D-glucosamine <=> UDP-N-acetyl-D-galactosamine (R00418, EC 5.1.3.7). Catalysed by UDP-N-acetylglucosamine/UDP-N-acetyl-alpha-D-glucosaminouronate 4-epimerase: N0B40_04270.
* N-Acetyl-D-glucosamine => N-Acetyl-alpha-D-glucosamine 1-phosphate. N-Acetyl-D-glucosamine + ATP <=> N-Acetyl-alpha-D-glucosamine 1-phosphate + ADP (R08968, EC 2.7.1.162, 2.7.1.-). Catalysed by N-acetylmuramate 1-kinase: N0B40_14310.
* Chitobiose => N-Acetyl-D-glucosamine. Chitobiose + H2O <=> 2 N-Acetyl-D-glucosamine (R00022, EC 3.2.1.52). Catalysed by beta-N-acetylhexosaminidase: N0B40_13005; hexosaminidase: N0B40_09110.
* alpha-D-Glucose 6-phosphate <=> beta-D-Fructose 6-phosphate (R02740, EC 5.3.1.9). Catalysed by glucose-6-phosphate isomerase: pgi (N0B40_17075).
* alpha-D-Glucose 6-phosphate <=> D-Fructose 6-phosphate (R13199, EC 5.3.1.9). Catalysed by glucose-6-phosphate isomerase: pgi.
* D-Glucose 1-phosphate <=> ADP-glucose. ATP + D-Glucose 1-phosphate <=> Diphosphate + ADP-glucose (R00948, EC 2.7.7.27). Catalysed by glucose-1-phosphate adenylyltransferase: N0B40_04950.
* D-Glucose 1-phosphate => dTDP-glucose. dTTP + D-Glucose 1-phosphate <=> Diphosphate + dTDP-glucose (R02328, EC 2.7.7.24). Catalysed by glucose-1-phosphate thymidylyltransferase: N0B40_12960, rfbA (N0B40_13940).
* 1,4-beta-D-Xylan => D-Xylose. D-Xylose + 1,4-beta-D-Xylan <=> 1,4-beta-D-Xylan + H2O (R01433, EC 3.2.1.37). Catalysed by xylan 1,4-beta-xylosidase: N0B40_04080.
* Arabinan => L-Arabinose. Arabinan + H2O <=> Arabinan + L-Arabinose (R01762, EC 3.2.1.55). Catalysed by alpha-L-arabinofuranosidase: N0B40_04125; arabinoxylan arabinofuranohydrolase: N0B40_04095.
* D-Fructose => D-Fructose 6-phosphate. ATP + D-Fructose <=> ADP + D-Fructose 6-phosphate (R00760, EC 2.7.1.4). Catalysed by fructokinase: N0B40_04245.

Name of this pathway: Amino sugar and nucleotide sugar metabolism - Chryseobacterium oranimense
KEGG pathway cora00520
Class: Metabolism > Glycan biosynthesis and metabolism

## Modules complete in this genome
* UDP-Gal biosynthesis, Gal => UDP-Gal (M00554)
* UDP-GlcA/GalA biosynthesis, UDP-Glc => UDP-GlcA => UDP-GalA (M00999)
